Organism: Fragaria vesca subsp. Vesca
Source: Fvesca_vescaCyc enzyme list, placed on PMN pathways by enzyme name (computationally predicted pathway/genome database)

Reaction steps:
1. ATP + acetyl-CoA + hydrogen carbonate => ADP + phosphate + malonyl-CoA + H+ (EC 6.4.1.2)
   enzyme: acetyl-CoA carboxylase, encoded by FvH4_6g47090, FvH4_7g13820, FvH4_4g06120, FvH4_5g38000, FvH4_6g12150, FvH4_6g30310
2. malonyl-CoA + a soluble [acyl-carrier protein] => coenzyme A + a malonyl-[acp] (EC 2.3.1.39)
   enzyme: [acyl-carrier-protein] S-malonyltransferase, encoded by FvH4_3g39690
   follows step 8, 7, 3
3. an acetyl-[acp] + a malonyl-[acp] + H+ => a soluble [acyl-carrier protein] + an acetoacetyl-[acp] + CO2 (EC 2.3.1.41, 2.3.1.179)
   no enzyme is linked to this step in the database
4. an acetoacetyl-[acp] + NADPH + H+ => a (3R)-3-hydroxybutanoyl-[acp] + NADP+ (EC 1.1.1.100)
   no enzyme is linked to this step in the database
5. a (3R)-3-hydroxybutanoyl-[acp] => H2O + a (2E)-but-2-enoyl-[acp] (EC 4.2.1.59)
   no enzyme is linked to this step in the database
6. a (2E)-but-2-enoyl-[acp] + NADPH + H+ => a butanoyl-[acp] + NADP+ (EC 1.3.1.39, 1.3.1.10)
   no enzyme is linked to this step in the database
7. a butanoyl-[acp] + a malonyl-[acp] + H+ => a 3-oxohexanoyl-[acp] + CO2 + a soluble [acyl-carrier protein] (EC 2.3.1.179, 2.3.1.41)
   no enzyme is linked to this step in the database
   follows step 2
8. a 3-oxohexanoyl-[acp] + 2 NADPH + 3 H+ + a malonyl-[acp] => a 3-oxooctanoyl-[acp] + 2 NADP+ + H2O + CO2 + a soluble [acyl-carrier protein]
   no enzyme is linked to this step in the database
   follows step 2
9. a 3-oxooctanoyl-[acp] + 2 NADPH + 2 H+ => an octanoyl-[acp] + 2 NADP+ + H2O
   no enzyme is linked to this step in the database

Genes (7): FvH4_6g47090, FvH4_7g13820, FvH4_4g06120, FvH4_5g38000, FvH4_6g12150, FvH4_6g30310, FvH4_3g39690

Pathway name: octanoyl-[acyl-carrier protein] biosynthesis (mitochondria, yeast)

Identifier: PWY-7388
Synonyms: octanoyl-ACP biosynthesis (mitochondria, yeast)
Pathway class: Fatty Acid Biosynthesis
Evidence in the reference record: computational
